# Exopolysaccharide biosynthesis - Colwellia sp. PAMC 21821
KEGG pathway colw00543
Organism: Colwellia sp. PAMC 21821 (Prokaryotes > Bacteria > other Gammaproteobacteria > Colwellia)
Genes are placed on KEGG's reference pathway by orthology. The organism may not use every step.
Class: Metabolism > Glycan biosynthesis and metabolism

Genes:
  A3Q33_04295: undecaprenyl-phosphate alpha-N-acetylglucosaminyl 1-phosphate transferase [K02851; EC 2.7.8.33, 2.7.8.35]
  A3Q33_03590: serine acetyltransferase [K00640; EC 2.3.1.30]
  A3Q33_09615: serine acetyltransferase [K00640; EC 2.3.1.30]
